Organism: Galdieria sulphuraria
Source: MapMan bin assignment (Mercator4 X4, Ensembl Plants 39)

Genes assigned to this bin (2):
- Gasu_28290 (kinesin family member)
- Gasu_58020 (kinesin family member)

MapMan bin: Cell cycle > mitosis and meiosis > chromosome segregation > Kinesin-13 microtubule destabilizing motor protein
Identifier: 13.3.3.3
Parent bin: Cell cycle > mitosis and meiosis > chromosome segregation
